AGORA2 Vitreoscilla massiliensis CSUR P2036: Folate metabolism
Organism: Vitreoscilla massiliensis CSUR P2036
24 reactions and 27 genes.

1. 4-amino-4-deoxychorismate synthase, EC 2.6.1.85
   chorismate + L-glutamine => 4-amino-4-deoxychorismate + L-glutamate  (cytosol)
   Genes: BN3003_RS16375 or BN3003_RS05755

2. 4-aminobenzoate synthase, EC 4.1.3.38
   4-amino-4-deoxychorismate => 4-Aminobenzoate + proton + Pyruvate  (cytosol)
   Genes: BN3003_RS05755

3. dihydropteroate synthase, EC 2.5.1.15
   2-Amino-4-hydroxy-6-hydroxymethyl-7,8-dihydropteridine + 4-Aminobenzoate => Dihydropteroate + Water  (cytosol)
   Genes: BN3003_RS06330 or BN3003_RS17070

4. dihydrofolate synthase, EC 6.3.2.12
   ATP + Dihydropteroate + L-glutamate => ADP + 7,8-Dihydrofolate + proton + hydrogenphosphate  (cytosol)
   Genes: BN3003_RS07105 and BN3003_RS07105

5. dihydrofolate reductase, EC 1.5.1.3
   7,8-Dihydrofolate + Nicotinamide adenine dinucleotide phosphate <=> Folate + Nicotinamide adenine dinucleotide phosphate - reduced  (cytosol)
   Genes: BN3003_RS13860 or BN3003_RS17375

6. Dihydrofolate Reductase, EC 1.5.1.3
   7,8-Dihydrofolate + proton + Nicotinamide adenine dinucleotide phosphate - reduced <=> Nicotinamide adenine dinucleotide phosphate + 5,6,7,8-Tetrahydrofolate  (cytosol)
   Genes: BN3003_RS13860 or BN3003_RS17375

7. TetrahydrofolateL-glutamate gamma-ligase (ADP-forming), EC 6.3.2.17
   ATP + L-glutamate + 5,6,7,8-Tetrahydrofolate => ADP + proton + hydrogenphosphate + Tetrahydrofolyl-[Glu](2)  (cytosol)
   Genes: BN3003_RS07105

8. rxn03005
   N2-Formyl-N1-(5-phospho-D-ribosyl)glycinamide + 2 proton + 5,6,7,8-Tetrahydrofolate <=> N1-(5-Phospho-D-ribosyl)glycinamide + Water + 5,10-Methenyltetrahydrofolate  (cytosol)
   Genes: BN3003_RS00640

9. aminomethyltransferase
   5-formyltetrahydrofolate(2-) + proton <=> Water + 5,10-Methenyltetrahydrofolate  (cytosol)
   Genes: BN3003_RS16940

10. Methenyltetrahydrofolate Cyclohydrolase, EC 3.5.4.9
   Water + 5,10-Methenyltetrahydrofolate <=> 10-Formyltetrahydrofolate + proton  (cytosol)
   Genes: BN3003_RS01405

11. Folylpolyglutamate Synthetase (10Fthf), EC 6.3.2.17
   10-Formyltetrahydrofolate + ATP + 4 L-glutamate => 10-formyltetrahydrofolate-[Glu](5) + ADP + 3 Water + proton + hydrogenphosphate  (cytosol)
   Genes: BN3003_RS07105 and BN3003_RS07105

12. formyltetrahydrofolate deformylase, EC 3.5.1.10
   10-Formyltetrahydrofolate + Water => Formate + proton + 5,6,7,8-Tetrahydrofolate  (cytosol)
   Genes: BN3003_RS12360 or BN3003_RS03300

13. Methylenetetrahydrofolate Dehydrogenase (NADP), EC 1.5.1.5
   5,10-Methylenetetrahydrofolate + Nicotinamide adenine dinucleotide phosphate <=> 5,10-Methenyltetrahydrofolate + Nicotinamide adenine dinucleotide phosphate - reduced  (cytosol)
   Genes: BN3003_RS01405

14. dihydropteroate synthase, EC 2.5.1.15
   2-Amino-4-hydroxy-6-hydroxymethyl-7,8-dihydropteridine diphosphate + 4-Aminobenzoate => Dihydropteroate + Diphosphate  (cytosol)
   Genes: BN3003_RS06330 or BN3003_RS17070

15. alkaline phosphatase (Dihydroneopterin), EC 3.1.3.1
   7,8-dihydroneopterin 3-triphosphate(4-) + 3 Water => Dihydroneopterin + 2 proton + 3 hydrogenphosphate  (cytosol)
   Genes: BN3003_RS07025 or BN3003_RS09200 or BN3003_RS01515 or BN3003_RS01510 or BN3003_RS09195 or BN3003_RS09210 or BN3003_RS15925 or BN3003_RS18660 or BN3003_RS15920

16. dihydroneopterin aldolase, EC 4.1.2.25
   Dihydroneopterin => 2-Amino-4-hydroxy-6-hydroxymethyl-7,8-dihydropteridine + glycolaldehyde  (cytosol)
   Genes: BN3003_RS14560

17. 2-amino-4-hydroxy-6-hydroxymethyldihydropteridine diphosphokinase, EC 2.7.6.3
   2-Amino-4-hydroxy-6-hydroxymethyl-7,8-dihydropteridine + ATP => 2-Amino-4-hydroxy-6-hydroxymethyl-7,8-dihydropteridine diphosphate + AMP + proton  (cytosol)
   Genes: BN3003_RS17070

18. Dihydroneopterin triphosphate pyrophosphatase, EC 3.6.1.-
   7,8-dihydroneopterin 3-triphosphate(4-) + Water => Dihydroneopterin monophosphate + proton + Diphosphate  (cytosol)
   Genes: BN3003_RS05310

19. 5-Formethyltetrahydrofolate Cyclo-Ligase, EC 6.3.3.2
   5-formyltetrahydrofolate(2-) + ATP => ADP + 5,10-Methenyltetrahydrofolate + hydrogenphosphate  (cytosol)
   Genes: BN3003_RS01610

20. methylenetetrahydrofolate reductase NADPH2, EC 1.5.1.20
   5-Methyltetrahydrofolate + Nicotinamide adenine dinucleotide phosphate <=> 2 proton + 5,10-Methylenetetrahydrofolate + Nicotinamide adenine dinucleotide phosphate - reduced  (cytosol)
   Genes: BN3003_RS03285

21. GTP 7, 8-8, 9-Dihydrolase, EC 3.5.4.16
   GTP + Water => Formamidopyrimidine nucleoside triphosphate  (cytosol)
   Genes: BN3003_RS07735

22. Formamidopyrimidine Nucleoside Triphosphate 7, 8-8, 9-Dihydrolase, EC 3.5.4.16
   Formamidopyrimidine nucleoside triphosphate + Water => 2,5-Diaminopyrimidine nucleoside triphosphate + Formate + proton  (cytosol)
   Genes: BN3003_RS07735

23. GTP 7, 8-8, 9-Dihydrolase, EC 3.5.4.16
   2,5-Diaminopyrimidine nucleoside triphosphate => 2,5-Diamino-6-(5-triphosphoryl-3,4-trihydroxy-2-oxopentyl)- amino-4-oxopyrimidine  (cytosol)
   Genes: BN3003_RS07735

24. 2-Amino-4-Hydroxy-6- (Erythro-1, 2, 3-Trihydroxypropyl) Dihydropteridine Triphosphate 7, 8-8, 9-Dihydrolase, EC 3.5.4.16
   7,8-dihydroneopterin 3-triphosphate(4-) + Water => 2,5-Diamino-6-(5-triphosphoryl-3,4-trihydroxy-2-oxopentyl)- amino-4-oxopyrimidine  (cytosol)
   Genes: BN3003_RS07735 or BN3003_RS01935

Genes: BN3003_RS05755, BN3003_RS16375, BN3003_RS07025, BN3003_RS09200, BN3003_RS01515, BN3003_RS01510, BN3003_RS09195, BN3003_RS09210, BN3003_RS15925, BN3003_RS18660, BN3003_RS15920, BN3003_RS13860, BN3003_RS17375, BN3003_RS07105, BN3003_RS14560, BN3003_RS06330, BN3003_RS17070, BN3003_RS05310, BN3003_RS16940, BN3003_RS01610, BN3003_RS12360, BN3003_RS03300, BN3003_RS03285, BN3003_RS01405, BN3003_RS00640, BN3003_RS07735, BN3003_RS01935